Urate degradation in Nocardioides antri

Class: Purine metabolism. Proteins placed by automatic annotation (unreviewed entries).

Sub-pathway: (S)-allantoin from urate
Step 1 of 3: factor independent urate hydroxylase (EC 1.7.3.3). Genes: pucL (F0U47_16965, A0A5B1LYJ9), pucL (F0U47_14390, A0A5B1M1D2)
  urate + O2 + H2O = 5-hydroxyisourate + H2O2 [RHEA:21368]

Not placed at a step:
Other members. Genes: uraD (F0U47_14500, A0A5B1M0Z1)
